Pyruvate oxidation in Acetoanaerobium sticklandii DSM 519

Genome GCF_000196455.1 (Clostridia); 5 of 10 orthologous groups present.

- PorA, Pyruvate:ferredoxin oxidoreductase or related 2-oxoacid:ferredoxin oxidoreductase, alpha subunit (COG0674; EC 1.2.7.1): CLOST_RS02725 (WP_013360710.1, 351 aa), CLOST_RS04040 (WP_013360974.1, 393 aa), CLOST_RS05975 (WP_013361370.1, 356 aa), CLOST_RS07530 (WP_013361686.1, 382 aa), CLOST_RS09665 (WP_013362125.1, 1178 aa)
- PorB, Pyruvate:ferredoxin oxidoreductase or related 2-oxoacid:ferredoxin oxidoreductase, beta subunit (COG1013; EC 1.2.7.1): CLOST_RS02730 (WP_013360711.1, 249 aa), CLOST_RS04045 (WP_013360975.1, 299 aa), CLOST_RS05980 (WP_013361371.1, 251 aa), CLOST_RS07525 (WP_041487148.1, 275 aa), CLOST_RS09665 (WP_013362125.1, 1178 aa)
- PorG, Pyruvate:ferredoxin oxidoreductase or related 2-oxoacid:ferredoxin oxidoreductase, gamma subunit (COG1014; EC 1.2.7.1): CLOST_RS01195 (WP_013360429.1, 189 aa), CLOST_RS02735 (WP_013360712.1, 184 aa), CLOST_RS04030 (WP_013360972.1, 178 aa), CLOST_RS05985 (WP_041487128.1, 177 aa), CLOST_RS07520 (WP_013361684.1, 176 aa), CLOST_RS09665 (WP_013362125.1, 1178 aa), CLOST_RS09725 (WP_013362137.1, 194 aa)
- PorD, Pyruvate:ferredoxin oxidoreductase or related 2-oxoacid:ferredoxin oxidoreductase, delta subunit (COG1144; EC 1.2.7.1): CLOST_RS04035 (WP_013360973.1, 86 aa)
- PflD, Pyruvate-formate lyase (COG1882; EC 2.3.1.54): CLOST_RS12105 (WP_013362599.1, 747 aa)
Not found in this genome: AcoB (COG0022), AceF (COG0508), AcoA (COG1071), AceE (COG2609), PDC1 (COG3961)
